Protoheme biosynthesis in Croceimicrobium hydrocarbonivorans

Class: Porphyrin-containing compound metabolism. Proteins placed by automatic annotation (unreviewed entries).

Sub-pathway: protoheme from protoporphyrin-IX
Step 1 of 1: protoporphyrin ferrochelatase (EC 4.98.1.1); coproporphyrin ferrochelatase (EC 4.99.1.9). Genes: hemH (H4K34_03475, A0A7H0VGR7)
  heme b + 2 H(+) = protoporphyrin IX + Fe(2+) [RHEA:22584]
  Fe-coproporphyrin III + 2 H(+) = coproporphyrin III + Fe(2+) [RHEA:49572]
